Base excision repair - Corynebacterium incognitum
KEGG pathway cik03410
Organism: Corynebacterium incognitum (Prokaryotes > Bacteria > Actinomycetota > Corynebacterium)
Derived from the reference map by orthology, which does not show that the pathway is active here.
Only part of this genome's gene assignments is listed here.
Class: Genetic Information Processing > Replication and repair

[Genes]
* H0194_09150: DNA-3-methyladenine glycosylase I [K01246; EC 3.2.2.20]
* ligA (H0194_10385): DNA ligase (NAD+) [K01972; EC 6.5.1.2]
* polA (H0194_10720): DNA polymerase I [K02335; EC 2.7.7.7]
* nth (H0194_06600): endonuclease III [K10773; EC 3.2.2.-, 4.2.99.18]
